Isoleucine, leucine, valine biosynthesis in Yinghuangia ASG 101

Genome GCF_021165735.1 (Actinomycetota); 10 of 11 orthologous groups present.

- IlvA, Threonine deaminase (COG1171; EC 4.3.1.19): LO772_RS05780 (WP_231777278.1, 325 aa), LO772_RS20800 (WP_231773534.1, 431 aa), LO772_RS34370 (WP_231775954.1, 326 aa)
  L-threonine = 2-oxobutanoate + NH4(+)
- IlvB, Acetolactate synthase large subunit (COG0028; EC 2.2.1.6): LO772_RS09540 (WP_231777955.1, 567 aa), LO772_RS10800 (WP_231778186.1, 568 aa), LO772_RS11595 (WP_269453187.1, 608 aa), LO772_RS34405 (WP_231775959.1, 580 aa)
  2 pyruvate + H(+) = (2S)-2-acetolactate + CO2
- IlvH, Acetolactate synthase small subunit (COG0440; EC 2.2.1.6): LO772_RS11590 (WP_231778323.1, 174 aa)
  2 pyruvate + H(+) = (2S)-2-acetolactate + CO2
- IlvC, Ketol-acid reductoisomerase (COG0059; EC 1.1.1.86): LO772_RS11585 (WP_231778322.1, 332 aa)
  (1) (2R)-2,3-dihydroxy-3-methylbutanoate + NADP(+) = (2S)-2-acetolactate + NADPH + H(+). (2) (2R,3R)-2,3-dihydroxy-3-methylpentanoate + NADP(+) = (S)-2-ethyl-2-hydroxy-3-oxobutanoate + NADPH + H(+)
- IlvD, Dihydroxyacid dehydratase (COG0129; EC 4.2.1.9): LO772_RS17265 (WP_231779296.1, 630 aa), LO772_RS19885 (WP_231773373.1, 617 aa)
  (2R)-2,3-dihydroxy-3-methylbutanoate = 3-methyl-2-oxobutanoate + H2O
- LeuA, Isopropylmalate synthase (COG0119; EC 2.3.3.13): LO772_RS08560 (WP_231779463.1, 307 aa), LO772_RS09560 (WP_231777959.1, 296 aa), LO772_RS11530 (WP_231778311.1, 537 aa), LO772_RS23530 (WP_231774017.1, 587 aa), LO772_RS34590 (WP_231775992.1, 350 aa)
  3-methyl-2-oxobutanoate + acetyl-CoA + H2O = (2S)-2-isopropylmalate + CoA + H(+)
- LeuC, 3-isopropylmalate dehydratase large subunit (COG0065; EC 4.2.1.33): LO772_RS11465 (WP_231778301.1, 473 aa)
  (2R,3S)-3-isopropylmalate = (2S)-2-isopropylmalate
- LeuD, 3-isopropylmalate dehydratase small subunit (COG0066; EC 4.2.1.33): LO772_RS11460 (WP_231778300.1, 197 aa)
  (2R,3S)-3-isopropylmalate = (2S)-2-isopropylmalate
- IlvE, Branched-chain amino acid aminotransferase (COG0115; EC 2.6.1.42): LO772_RS11535 (WP_231778312.1, 366 aa), LO772_RS18500 (WP_231773136.1, 305 aa), LO772_RS27960 (WP_231774795.1, 277 aa)
  L-leucine + 2-oxoglutarate = 4-methyl-2-oxopentanoate + L-glutamate
- AspB, Alanine aminotransferase (COG0436; EC 2.6.1.2): LO772_RS14220 (WP_231778777.1, 413 aa), LO772_RS16960 (WP_231779241.1, 392 aa), LO772_RS21290 (WP_269453067.1, 384 aa), LO772_RS28800 (WP_231774940.1, 411 aa), LO772_RS29120 (WP_231774996.1, 408 aa)
  L-alanine + 2-oxoglutarate = pyruvate + L-glutamate
Not found in this genome: TyrB (COG1448)
